phaeogem Pelvetia canaliculata: octanoyl-[acyl-carrier protein] biosynthesis (mitochondria, yeast)
Organism: Pelvetia canaliculata
12 reactions and 29 genes.

- an acetyl-[acp] + a malonyl-[acp] + H+ => a soluble [acyl-carrier protein] + an acetoacetyl-[acp] + CO2 in the cytosol. Acyl-[acyl-carrier-protein]:malonyl-[acyl-carrier-protein], encoded by (P_canaliculata_contig7777_21449_1) or (P_canaliculata_contig12_2593_1) or (P_canaliculata_contig90982_23052_1) or (P_canaliculata_contig5067_17811_1 and P_canaliculata_contig150373_6344_1 and P_canaliculata_contig21871_10762_1) or (P_canaliculata_contig8297_22066_1) or (P_canaliculata_contig21871_10762_1) or (P_canaliculata_contig116880_2187_1).
- an acetoacetyl-[acp] + NADPH + H+ => a (3R)-3-hydroxybutanoyl-[acp] + NADP+ in the cytosol. acetoacetyl-[acyl-carrier protein] reductase, encoded by (P_canaliculata_contig4589_16958_1) or (P_canaliculata_contig11733_2241_1) or (P_canaliculata_contig28891_13157_1) or (P_canaliculata_contig6042_19318_1) or (P_canaliculata_contig5745_18824_1) or (P_canaliculata_contig9001_22921_1) or (P_canaliculata_contig409_15963_1) or (P_canaliculata_contig9332_23340_1) or (P_canaliculata_contig5962_19168_1 and P_canaliculata_contig9948_24059_1 and P_canaliculata_contig5205_18058_1 and P_canaliculata_contig56_18597_1) or (P_canaliculata_contig5205_18058_1) or (P_canaliculata_contig12_2593_1).
- a (3R)-3-hydroxybutanoyl-[acp] => H2O + a (2E)-but-2-enoyl-[acp] in the cytosol. (3R)-3-hydroxybutanoyl-[acyl-carrier-protein] hydratase, encoded by (P_canaliculata_contig41490_16088_1 and P_canaliculata_contig4629_17035_1) or (P_canaliculata_contig160442_7490_1) or (P_canaliculata_contig4629_17035_1) or (P_canaliculata_contig90339_22962_1) or (P_canaliculata_contig152923_6653_1) or (P_canaliculata_contig12_2592_1) or (P_canaliculata_contig12_2593_1).
- a (2E)-but-2-enoyl-[acp] + NADPH + H+ => a butanoyl-[acp] + NADP+ in the cytosol. crotonyl-[acyl-carrier protein] reductase (NADP), encoded by (P_canaliculata_contig110643_1397_1) or (P_canaliculata_contig16099_7543_1) or (P_canaliculata_contig1528_6637_1) or (P_canaliculata_contig12_2593_1).
- a butanoyl-[acp] + a malonyl-[acp] + H+ => a 3-oxohexanoyl-[acp] + CO2 + a soluble [acyl-carrier protein] in the cytosol. 3-oxo-hexanoyl-[acyl-carrier protein] synthase, encoded by (P_canaliculata_contig90982_23052_1) or (P_canaliculata_contig5067_17811_1 and P_canaliculata_contig150373_6344_1 and P_canaliculata_contig21871_10762_1) or (P_canaliculata_contig8297_22066_1) or (P_canaliculata_contig21871_10762_1) or (P_canaliculata_contig7777_21449_1) or (P_canaliculata_contig12_2593_1) or (P_canaliculata_contig116880_2187_1).
- a 3-oxohexanoyl-[acp] + NADPH + H+ => a (3R)-3-hydroxyhexanoyl-[acp] + NADP+ in the cytosol. 3-hydroxyhexanoyl-[acyl-carrier protein] reductase, encoded by (P_canaliculata_contig4589_16958_1) or (P_canaliculata_contig6042_19318_1) or (P_canaliculata_contig11733_2241_1) or (P_canaliculata_contig5205_18058_1) or (P_canaliculata_contig12_2593_1) or (P_canaliculata_contig28891_13157_1) or (P_canaliculata_contig5745_18824_1) or (P_canaliculata_contig9001_22921_1) or (P_canaliculata_contig409_15963_1) or (P_canaliculata_contig9332_23340_1) or (P_canaliculata_contig5962_19168_1 and P_canaliculata_contig9948_24059_1 and P_canaliculata_contig5205_18058_1 and P_canaliculata_contig56_18597_1).
- a (3R)-3-hydroxyhexanoyl-[acp] => a (2E)-hex-2-enoyl-[acp] + H2O in the cytosol. (3R)-3-Hydroxybutanoyl-[acyl-carrier-protein] hydro-lyase, encoded by (P_canaliculata_contig41490_16088_1 and P_canaliculata_contig4629_17035_1) or (P_canaliculata_contig160442_7490_1) or (P_canaliculata_contig4629_17035_1) or (P_canaliculata_contig90339_22962_1) or (P_canaliculata_contig152923_6653_1) or (P_canaliculata_contig12_2592_1) or (P_canaliculata_contig12_2593_1).
- a (2E)-hex-2-enoyl-[acp] + NADPH + H+ => a hexanoyl-[acp] + NADP+ in the cytosol. trans hex-2-enoyl-[acp] reductase, encoded by (P_canaliculata_contig110643_1397_1) or (P_canaliculata_contig16099_7543_1) or (P_canaliculata_contig1528_6637_1) or (P_canaliculata_contig12_2593_1).
- H+ + a hexanoyl-[acp] + a malonyl-[acp] => a 3-oxooctanoyl-[acp] + CO2 + a soluble [acyl-carrier protein] in the cytosol. 3-oxo-octanoyl-[acyl-carrier protein] synthase, encoded by (P_canaliculata_contig90982_23052_1) or (P_canaliculata_contig5067_17811_1 and P_canaliculata_contig150373_6344_1 and P_canaliculata_contig21871_10762_1) or (P_canaliculata_contig8297_22066_1) or (P_canaliculata_contig21871_10762_1) or (P_canaliculata_contig7777_21449_1) or (P_canaliculata_contig12_2593_1) or (P_canaliculata_contig116880_2187_1).
- NADPH + H+ + a 3-oxooctanoyl-[acp] => a (3R)-3-hydroxyoctanoyl-[acp] + NADP+ in the cytosol. 3-oxo-octanoyl-[acyl-carrier protein] reductase, encoded by (P_canaliculata_contig4589_16958_1) or (P_canaliculata_contig11733_2241_1) or (P_canaliculata_contig28891_13157_1) or (P_canaliculata_contig6042_19318_1) or (P_canaliculata_contig9001_22921_1) or (P_canaliculata_contig409_15963_1) or (P_canaliculata_contig9332_23340_1) or (P_canaliculata_contig5962_19168_1 and P_canaliculata_contig9948_24059_1 and P_canaliculata_contig5205_18058_1 and P_canaliculata_contig56_18597_1) or (P_canaliculata_contig5745_18824_1) or (P_canaliculata_contig5205_18058_1) or (P_canaliculata_contig12_2593_1).
- a (3R)-3-hydroxyoctanoyl-[acp] => a (2E)-oct-2-enoyl-[acp] + H2O in the cytosol. (3R)-3-hydroxyoctanoyl-[acyl-carrier protein] hydro-lyase (oct-2-enoyl-[acyl-carrier protein]-forming), encoded by (P_canaliculata_contig41490_16088_1 and P_canaliculata_contig4629_17035_1) or (P_canaliculata_contig160442_7490_1) or (P_canaliculata_contig4629_17035_1) or (P_canaliculata_contig90339_22962_1) or (P_canaliculata_contig152923_6653_1) or (P_canaliculata_contig12_2592_1) or (P_canaliculata_contig12_2593_1).
- a (2E)-oct-2-enoyl-[acp] + NADPH + H+ => an octanoyl-[acp] + NADP+ in the cytosol. trans oct-2-enoyl-[acyl-carrier protein] reductase, encoded by (P_canaliculata_contig110643_1397_1) or (P_canaliculata_contig16099_7543_1) or (P_canaliculata_contig1528_6637_1) or (P_canaliculata_contig12_2593_1).

Genes: P_canaliculata_contig7777_21449_1, P_canaliculata_contig12_2593_1, P_canaliculata_contig90982_23052_1, P_canaliculata_contig5067_17811_1, P_canaliculata_contig150373_6344_1, P_canaliculata_contig21871_10762_1, P_canaliculata_contig8297_22066_1, P_canaliculata_contig116880_2187_1, P_canaliculata_contig41490_16088_1, P_canaliculata_contig4629_17035_1, P_canaliculata_contig160442_7490_1, P_canaliculata_contig90339_22962_1, P_canaliculata_contig152923_6653_1, P_canaliculata_contig12_2592_1, P_canaliculata_contig4589_16958_1, P_canaliculata_contig11733_2241_1, P_canaliculata_contig28891_13157_1, P_canaliculata_contig6042_19318_1, P_canaliculata_contig5745_18824_1, P_canaliculata_contig9001_22921_1, P_canaliculata_contig409_15963_1, P_canaliculata_contig9332_23340_1, P_canaliculata_contig5962_19168_1, P_canaliculata_contig9948_24059_1, P_canaliculata_contig5205_18058_1, P_canaliculata_contig56_18597_1, P_canaliculata_contig110643_1397_1, P_canaliculata_contig16099_7543_1, P_canaliculata_contig1528_6637_1